Path2Models BMID000000142002: Fructose and mannose metabolism
Organism: Staphylococcus carnosus (strain TM300)
15 reactions and 19 genes.
The model assigns no subsystems; reactions are grouped by the KEGG pathway of their KEGG reaction, so a group may be only a fragment of its pathway. Arrows are two-way because the pipeline did not curate directions.

1. D-fructose-1,6-bisphosphate D-glyceraldehyde-3-phosphate-lyase (glycerone-phosphate-forming), EC 4.1.2.13
   D-fructofuranose 1,6-bisphosphate(4-) <=> D-glyceraldehyde 3-phosphate + glycerone phosphate  (intracellular)
   Genes: Sca_1628 or Sca_2144

2. D-glyceraldehyde-3-phosphate aldose-ketose-isomerase, EC 5.3.1.1
   glycerone phosphate <=> D-glyceraldehyde 3-phosphate  (intracellular)
   Genes: Sca_0426

3. D-Fructose 1-phosphate D-glyceraldehyde-3-phosphate-lyase, EC 4.1.2.13
   D-glyceraldehyde + glycerone phosphate <=> D-fructofuranose 1-phosphate(2-)  (intracellular)
   Genes: Sca_1628 or Sca_2144

4. Protein-N(pai)-phosphohistidine:sugar N(pai)-phosphotransferase, EC 2.7.1.69
   2 H(+) + Protein histidine + D-fructofuranose 1-phosphate(2-) <=> beta-D-fructofuranose + Protein N(pi)-phospho-L-histidine  (intracellular)
   Genes: Sca_0348 or Sca_2440

5. Protein-N(pai)-phosphohistidine:sugar N(pai)-phosphotransferase, EC 2.7.1.69
   2 H(+) + Protein histidine + D-sorbitol-6-phosphate <=> D-mannitol + Protein N(pi)-phospho-L-histidine  (intracellular)
   Genes: Sca_1658 or Sca_1660

6. Protein-N(pai)-phosphohistidine:sugar N(pai)-phosphotransferase, EC 2.7.1.69
   2 H(+) + D-glucitol 6-phosphate + Protein histidine <=> D-glucitol + Protein N(pi)-phospho-L-histidine  (intracellular)
   Genes: Sca_2320 or Sca_2321 or Sca_2322

7. ATP:D-fructose 6-phosphotransferase, EC 2.7.1.1, 2.7.1.4
   H(+) + ADP + beta-D-fructofuranose 6-phosphate(2-) <=> beta-D-fructofuranose + ATP  (intracellular)
   Genes: Sca_2175

8. ATP:D-fructose 1-phosphotransferase, EC 2.7.1.3
   H(+) + ADP + D-fructofuranose 1-phosphate(2-) <=> beta-D-fructofuranose + ATP  (intracellular)
   Genes: Sca_0348 or Sca_2440

9. ATP:D-fructose-1-phosphate 6-phosphotransferase, EC 2.7.1.56
   H(+) + D-fructofuranose 1,6-bisphosphate(4-) + ADP <=> ATP + D-fructofuranose 1-phosphate(2-)  (intracellular)
   Genes: Sca_0347

10. ATP:D-fructose-6-phosphate 1-phosphotransferase, EC 2.7.1.11
   H(+) + D-fructofuranose 1,6-bisphosphate(4-) + ADP <=> ATP + beta-D-fructofuranose 6-phosphate(2-)  (intracellular)
   Genes: Sca_1304 or Sca_1964 or Sca_2412

11. D-Fructose-1,6-bisphosphate 1-phosphohydrolase, EC 3.1.3.11
   H2O + D-fructofuranose 1,6-bisphosphate(4-) <=> beta-D-fructofuranose 6-phosphate(2-) + phosphate  (intracellular)
   Genes: Sca_1964 or Sca_2412 or Sca_1304

12. D-Mannitol-1-phosphate:NAD+ 5-oxidoreductase, EC 1.1.1.140, 1.1.1.17
   H(+) + NADH(2-) + beta-D-fructofuranose 6-phosphate(2-) <=> NAD(+) + D-sorbitol-6-phosphate  (intracellular)
   Genes: Sca_1661

13. D-sorbitol-6-phosphate:NAD 2-oxidoreductase, EC 1.1.1.140
   H(+) + NADH(2-) + beta-D-fructofuranose 6-phosphate(2-) <=> D-glucitol 6-phosphate + NAD(+)  (intracellular)
   Genes: Sca_2317

14. D-mannose-6-phosphate aldose-ketose-isomerase, EC 5.3.1.8
   beta-D-fructofuranose 6-phosphate(2-) <=> D-mannopyranose 6-phosphate(2-)  (intracellular)
   Genes: Sca_1648 or Sca_2439

15. diphosphate:D-fructose-6-phosphate 1-phosphotransferase, EC 2.7.1.90
   H(+) + D-fructofuranose 1,6-bisphosphate(4-) + phosphate <=> diphosphate(3-) + beta-D-fructofuranose 6-phosphate(2-)  (intracellular)
   Genes: Sca_1304 or Sca_1964 or Sca_2412

Genes: Sca_1628, Sca_2144, Sca_0426, Sca_1304, Sca_1964, Sca_2412, Sca_0348, Sca_2440, Sca_1658, Sca_1660, Sca_2175, Sca_1661, Sca_1648, Sca_2439, Sca_2317, Sca_2320, Sca_2321, Sca_2322, Sca_0347